Organism: Chondrus crispus
Source: MapMan bin assignment (Mercator4 X4, Ensembl Plants 39)

Genes assigned to this bin (1):
- CHC_T00003465001 (hypothetical protein)

MapMan bin: Amino acid metabolism > biosynthesis > shikimate family > phenylalanine and tyrosine > arogenate dehydratase (ADT)
Identifier: 4.1.5.2.5
Parent bin: Amino acid metabolism > biosynthesis > shikimate family > phenylalanine and tyrosine
